Organism: Paenibacillus faecis. Proteins placed by automatic annotation (unreviewed entries).

Sub-pathway: UMP from uracil
Step 1 of 1: uracil phosphoribosyltransferase (EC 2.4.2.9). Genes: upp (FRY98_14325, A0A5D0CQM4)
  UMP + diphosphate = 5-phospho-alpha-D-ribose 1-diphosphate + uracil [RHEA:13017]

Sub-pathway: UMP from uridine
Step 1 of 1: uridine/cytidine kinase (EC 2.7.1.48). Genes: udk (FRY98_19685, A0A5D0CN88)
  uridine + ATP = UMP + ADP + H(+) [RHEA:16825]
  cytidine + ATP = CMP + ADP + H(+) [RHEA:24674]

Pathway: UMP biosynthesis via salvage pathway (pyrimidine metabolism) in Paenibacillus faecis.
